Organism: Glycine max
Source: MapMan bin assignment (PLAZA 5.0)

Genes assigned to this bin (1):
- Glyma.03G261200

MapMan bin: RNA processing > organelle machinery > pre-mRNA splicing > mitochondrial RNA splicing > group-II intron splicing > splicing factor (MISF74)
Identifier: 16.11.4.2.1.12
Parent bin: RNA processing > organelle machinery > pre-mRNA splicing > mitochondrial RNA splicing > group-II intron splicing
